Pyrimidine synthesis in Solobacterium moorei DSM 22971
Subsystem of AGORA2 Solobacterium moorei DSM 22971, a genome-scale metabolic model of Solobacterium moorei DSM 22971, version 2.01. It holds 22 reactions and 16 genes.

1. aspartate carbamoyltransferase (ASPCT), EC 2.1.3.2
   L-aspartate + Carbamoyl phosphate => N-Carbamoyl-L-aspartate + proton + hydrogenphosphate  (cytosol)
   Genes: g.207281.CDS.696 or g.207281.CDS.931

2. Dihydroorotase (DHORTS), EC 3.5.2.3
   (S)-dihydroorotate + Water <=> N-Carbamoyl-L-aspartate + proton  (cytosol)
   Genes: g.207281.CDS.731

3. dihydoorotic acid dehydrogenase (quinone8) (DHORD2), EC 1.3.5.2
   (S)-dihydroorotate + Ubiquinone-8 => Orotate + Ubiquinol-8  (cytosol)
   Genes: g.207281.CDS.990 and g.207281.CDS.800

4. Orotidine-5-phosphate pyrophosphate phosphoribosyltransferase (OROTPT), EC 2.4.2.10
   Orotate + 5-Phospho-alpha-D-ribose 1-diphosphate => Orotidine 5-phosphate + Diphosphate  (cytosol)
   Genes: g.207281.CDS.645 or g.207281.CDS.626

5. Orotidine-5-Phosphate Decarboxylase (OMPDC), EC 4.1.1.23
   proton + Orotidine 5-phosphate => Carbon dioxide + UMP  (cytosol)
   Genes: g.207281.CDS.780

6. dihydroorotic acid (menaquinone-8) (DHORD5), EC 1.3.5.2
   (S)-dihydroorotate + Menaquinone 8 => Menaquinol 8 + Orotate  (cytosol)
   Genes: g.207281.CDS.800 and g.207281.CDS.990

7. thymidine kinase GTPThymidine (TMDK2), EC 2.7.1.21
   GTP + Thymidine => dTMP + GDP + proton  (cytosol)

8. Uridine Kinase (ATP:Uridine) (URIK1), EC 2.7.1.213, 2.7.1.48
   ATP + Uridine => ADP + proton + UMP  (cytosol)
   Genes: g.207281.CDS.83 or g.207281.CDS.1039

9. cytidine kinase (dCTP:Cytidine) (URIK10), EC 2.7.1.48
   Cytidine + dCTP => CMP + dCDP + proton  (cytosol)
   Genes: g.207281.CDS.83

10. cytidine kinase (dUTP:Cytidine) (URIK11), EC 2.7.1.48
   Cytidine + dUTP => CMP + dUDP + proton  (cytosol)
   Genes: g.207281.CDS.83

11. cytidine kinase (dATP:Cytidine) (URIK12), EC 2.7.1.48
   Cytidine + dATP => CMP + dADP + proton  (cytosol)
   Genes: g.207281.CDS.83

12. cytidine kinase (dGTP:Cytidine) (URIK13), EC 2.7.1.48
   Cytidine + dGTP => CMP + dGDP + proton  (cytosol)
   Genes: g.207281.CDS.83

13. cytidine kinase (dTTP:Cytidine) (URIK14), EC 2.7.1.48
   Cytidine + dTTP => CMP + dTDP + proton  (cytosol)
   Genes: g.207281.CDS.83

14. uridine kinase (GTP:Uridine) (URIK2), EC 2.7.1.48
   GTP + Uridine => GDP + proton + UMP  (cytosol)
   Genes: g.207281.CDS.83 or g.207281.CDS.1039

15. uridine kinase (ITP:Uridine) (URIK3), EC 2.7.1.48
   ITP(3-) + Uridine => proton + IDP(3-) + UMP  (cytosol)
   Genes: g.207281.CDS.83 or g.207281.CDS.1039

16. uridine kinase (UTP:Uridine) (URIK4), EC 2.7.1.48
   Uridine + UTP => proton + UDP + UMP  (cytosol)
   Genes: g.207281.CDS.83

17. uridine kinase (dCTP:Uridine) (URIK5), EC 2.7.1.48
   dCTP + Uridine => dCDP + proton + UMP  (cytosol)
   Genes: g.207281.CDS.83

18. uridine kinase (dUTP:Uridine) (URIK6), EC 2.7.1.48
   dUTP + Uridine => dUDP + proton + UMP  (cytosol)
   Genes: g.207281.CDS.83

19. uridine kinase (dATP:Uridine) (URIK7), EC 2.7.1.48
   dATP + Uridine => dADP + proton + UMP  (cytosol)
   Genes: g.207281.CDS.83

20. uridine kinase (dGTP:Uridine) (URIK8), EC 2.7.1.48
   dGTP + Uridine => dGDP + proton + UMP  (cytosol)
   Genes: g.207281.CDS.83

21. uridine kinase (dTTP:Uridine) (URIK9), EC 2.7.1.48
   dTTP + Uridine => dTDP + proton + UMP  (cytosol)
   Genes: g.207281.CDS.83

22. yUMP synthetase (YUMPS), EC 4.2.1.70
   alpha-D-Ribose 5-phosphate + uracil <=> Water + Pseudouridine 5-phosphate  (cytosol)
   Genes: (g.207281.CDS.2224 and g.207281.CDS.271) or (unknown gene and g.207281.CDS.1087 and unknown gene and g.207281.CDS.422 and unknown gene and (g.207281.CDS.686 or g.207281.CDS.219))

Genes: g.207281.CDS.696, g.207281.CDS.931, g.207281.CDS.990, g.207281.CDS.800, g.207281.CDS.731, g.207281.CDS.780, g.207281.CDS.645, g.207281.CDS.626, g.207281.CDS.83, g.207281.CDS.1039, g.207281.CDS.2224, g.207281.CDS.271, g.207281.CDS.1087, g.207281.CDS.422, g.207281.CDS.686, g.207281.CDS.219